Clusters of the STRING functional association network
Organism: Macaca mulatta

Mixed, incl. Cilia- and flagella-associated protein 46, and Aspartyl/Asparaginyl beta-hydroxylase: CCDC196, VWA3A, PDZD9, ASPHD1, CCDC121, C20H16orf54, ASPHD2, SRRD, TLCD3B, FAM222B, OR13F1, DOC2A, OR2K2, C6H16orf92, CFAP46, ENSMMUP00000078267, GSG1L
Mixed, incl. GSG1-like, and Rabphilin/Doc2, first C2 domain: ASPHD1, C20H16orf54, TLCD3B, DOC2A, C6H16orf92, GSG1L
Mixed, incl. Cilia- and flagella-associated protein 46, and Protein FAM222: VWA3A, PDZD9, FAM222B, OR13F1, OR2K2, CFAP46, ENSMMUP00000078267
Mixed, incl. Paired mesoderm homeobox protein 1/2, and ERI-1-like, DEDDh 3-5 exonuclease domain: ERI3, RNF220, PRRX1, ZNF789, TMEM53
Mostly uncharacterized, incl. Spot 14 family, and Rad52 family: KLK15, CCDC71, OR2AT4, PCIF1, THRSP, C4H6orf89, C17orf78, RDM1, FAM207A, NKAIN4, SLFN14, OR1K1, KAAG1, AMZ1, ZBTB8A, OR2A2, MID1IP1, OR5BS1P, FDCSP, TMEM72, CDO1, PTRHD1, PXDC1
Mixed, incl. Spot 14 family, and Platelet maturation: KLK15, THRSP, C4H6orf89, NKAIN4, SLFN14, KAAG1, ZBTB8A, OR2A2, MID1IP1, OR5BS1P, FDCSP, CDO1, PTRHD1
Mixed, incl. Spot 14 family, and Nickel cation binding: KLK15, THRSP, NKAIN4, ZBTB8A, MID1IP1, CDO1
Mixed, incl. Platelet maturation, and Peptidyl-tRNA hydrolase, PTH2: C4H6orf89, SLFN14, OR2A2, OR5BS1P, PTRHD1
Mixed, incl. Rad52 family, and Peptidase M54, archaemetzincin: CCDC71, OR2AT4, PCIF1, C17orf78, RDM1, FAM207A, OR1K1, AMZ1, TMEM72, PXDC1
Mixed, incl. Rad52 family, and Odorant binding: OR2AT4, C17orf78, RDM1, OR1K1, TMEM72
Mixed, incl. Peptidase M54, archaemetzincin, and Coiled-coil domain-containing protein 71L: CCDC71, PCIF1, FAM207A, AMZ1, PXDC1
Mostly uncharacterized, incl. SH3RF1/SH3RF3, fourth SH3 domain, and Solute carrier family 35 member F3/F4: JADE2, SLC35F4, SHB, SH3RF1, TMEM268, CASC1, CCDC198, OR10G9, TMEM266, SNORC, OR10G8
Mixed, incl. SH3RF1/SH3RF3, fourth SH3 domain, and Solute carrier family 35 member F3/F4: SLC35F4, SH3RF1, TMEM268, CASC1, TMEM266, SNORC
7SK snRNA binding: MEPCE, CCNT2, HEXIM1, LARP7, CCNT1, CDK9, HEXIM2
Mixed, incl. Negative regulation of oocyte maturation, and Enhancer of polycomb-like: JADE2, SHB, CCDC198, OR10G9, OR10G8
Mixed, incl. Beta-casein-like, and WW domain-binding protein 1: TSPAN15, TMEM54, C1H1orf122, LRRC75A, TMEM92, ENSMMUP00000068263
Mostly uncharacterized, incl. T-complex 11, and FAM177 family: OR5AP2, KRT23, PROSER1, OR2W1, PDCL2, FAM171B, SPHKAP, KIAA1549L, PLAAT5, HDX, ZNF76, PTCRA, TCP11L1, F6V1S9_MACMU, FAM177A1, FAM83G, IRGC, TMEM179, PKIG, OR9Q2, SMIM1, PRRG4, LOC705299, FAM81A, MEA1, LOC693332, FAM177B, RELL2, TMEM88B, ARL6IP6, OR5H14, NHLRC3, KLHDC3, FAM131B, DEPDC7
Mixed, incl. T-complex 11, and FAM177 family: OR5AP2, KRT23, OR2W1, PDCL2, SPHKAP, PLAAT5, ZNF76, PTCRA, TCP11L1, F6V1S9_MACMU, FAM177A1, IRGC, OR9Q2, PRRG4, LOC705299, MEA1, LOC693332, FAM177B, ARL6IP6, OR5H14, KLHDC3, DEPDC7
Mixed, incl. T-complex 11, and FAM177 family: OR5AP2, KRT23, OR2W1, PLAAT5, ZNF76, PTCRA, TCP11L1, F6V1S9_MACMU, FAM177A1, IRGC, PRRG4, MEA1, LOC693332, FAM177B, ARL6IP6, KLHDC3, DEPDC7
Mixed, incl. T-complex protein 11, and IRG-type guanine nucleotide-binding (G) domain: OR5AP2, OR2W1, PLAAT5, ZNF76, PTCRA, F6V1S9_MACMU, IRGC, MEA1, LOC693332, KLHDC3
Mixed, incl. IRG-type guanine nucleotide-binding (G) domain, and Kelch repeat type 2: PLAAT5, F6V1S9_MACMU, IRGC, MEA1, KLHDC3
Mixed, incl. FAM177 family, and T-complex 11: KRT23, TCP11L1, FAM177A1, PRRG4, FAM177B, ARL6IP6, DEPDC7
Mixed, incl. Phosducin, and A-kinase anchor 110kDa, C-terminal: PDCL2, SPHKAP, OR9Q2, LOC705299, OR5H14
Mostly uncharacterized, incl. PLD-like domain, and UPF0606 protein KIAA1549: PROSER1, FAM171B, KIAA1549L, HDX, FAM83G, TMEM179, PKIG, SMIM1, FAM81A, RELL2, TMEM88B, NHLRC3, FAM131B
Mixed, incl. UPF0606 protein KIAA1549, and Transmembrane protein 88: KIAA1549L, TMEM179, FAM81A, TMEM88B, FAM131B
Mixed, incl. Keratin, high sulfur B2 protein, and Keratin-associated protein, PMG type: TMEM74B, FUOM, NLRP11, MSANTD2, SPATA31E1, C8H8orf74, LOC702672, KRTAP4-2, LOC106995808, CYLC2, SMCP, GDPD4, LOC703872, ENSMMUP00000026721, LOC106992352, LOC711986, LOC711261, LOC722102, AARD, LOC703076, KRTAP1-4, LOC106994039, LOC712810, KRTAP10-6, KRTAP10-3, KAZALD1, CCIN, ENSMMUP00000048861, DENND6A, KRTAP10-8, AVL9, DENND11, OR2T10, LOC703769, STPG4, LOC704445, LOC114673151, RAB30, LOC719627, KRTAP16-1, KRTAP11-1, KRTAP24-1, LOC704989, KRTAP15-1, KRTAP27-1, KRTAP4-1, SPATA32, LOC697700, ENSMMUP00000076923, DENND10, CLEC1A, TMEM246, LOC703663, LOC704881, LOC703194
Keratin, high sulfur B2 protein, and Keratin-associated protein, PMG type: FUOM, NLRP11, MSANTD2, LOC702672, KRTAP4-2, LOC106995808, GDPD4, LOC703872, ENSMMUP00000026721, LOC106992352, LOC711986, LOC711261, LOC722102, LOC703076, KRTAP1-4, LOC106994039, LOC712810, KRTAP10-6, KRTAP10-3, DENND6A, KRTAP10-8, AVL9, DENND11, LOC703769, LOC704445, LOC114673151, RAB30, KRTAP16-1, KRTAP11-1, KRTAP24-1, LOC704989, KRTAP15-1, KRTAP27-1, KRTAP4-1, SPATA32, LOC697700, ENSMMUP00000076923, DENND10, CLEC1A, LOC703663, LOC704881, LOC703194
Mixed, incl. Keratin-associated protein, PMG type, and Keratin, high sulfur B2 protein: FUOM, NLRP11, MSANTD2, KRTAP4-2, GDPD4, LOC703872, ENSMMUP00000026721, LOC106992352, LOC703076, KRTAP1-4, LOC106994039, LOC712810, DENND6A, AVL9, DENND11, LOC703769, LOC704445, RAB30, KRTAP16-1, KRTAP11-1, KRTAP24-1, LOC704989, KRTAP15-1, KRTAP27-1, KRTAP4-1, SPATA32, ENSMMUP00000076923, DENND10, CLEC1A, LOC703663, LOC704881, LOC703194
Keratin-associated protein, PMG type, and Keratin, high sulfur B2 protein: NLRP11, KRTAP4-2, LOC703872, ENSMMUP00000026721, LOC106992352, LOC703076, KRTAP1-4, LOC106994039, LOC712810, LOC703769, LOC704445, KRTAP16-1, KRTAP24-1, LOC704989, KRTAP15-1, KRTAP27-1, KRTAP4-1, SPATA32, ENSMMUP00000076923, CLEC1A, LOC703663, LOC704881, LOC703194
Keratin-associated protein, PMG type, and Keratin-associated protein: KRTAP1-4, LOC712810, LOC704445, KRTAP16-1, LOC704989, KRTAP15-1, KRTAP27-1, ENSMMUP00000076923, LOC703663, LOC704881
Keratin-associated protein, PMG type: LOC712810, LOC704989, KRTAP15-1, KRTAP27-1, LOC704881
Keratin, high sulfur B2 protein, and Keratin, high sulfur B2 protein: KRTAP4-2, LOC703872, ENSMMUP00000026721, LOC703076, KRTAP4-1
Stabilization of polarity axis, and AVL9/DENND6 domain: FUOM, DENND6A, AVL9, DENND11, KRTAP11-1, DENND10
C2C2 Zinc finger, and Zinc-finger domain of monoamine-oxidase A repressor R1: ZBTB24, HELLS, TCEA2, CDCA7, TCEA3
Keratin: LOC702672, LOC722102, KRTAP10-6, KRTAP10-3, KRTAP10-8, LOC114673151
Mixed, incl. FAM75 family, and Cytoskeletal calyx: TMEM74B, SPATA31E1, C8H8orf74, CYLC2, KAZALD1, CCIN, ENSMMUP00000048861, OR2T10, STPG4, LOC719627, TMEM246
Cytoskeletal calyx, and Insulin-like growth factor binding protein-related protein (IGFBP-rP), MAC25: SPATA31E1, CYLC2, KAZALD1, CCIN, OR2T10
Mostly uncharacterized, incl. Coiled-coil domain-containing protein 28, and FLYWCH-type zinc finger-containing protein: TMEM245, SBK3, PAQR3, CCDC28A, C4H6orf118, AHDC1, TMEM220, THEM6, SLC66A1L, CCDC17, DUSP19, KIAA1522, LOC106993568, C2orf50, FLYWCH2
Mixed, incl. Coiled-coil domain-containing protein 28, and Domain of unknown function DUF4683: SBK3, PAQR3, CCDC28A, C4H6orf118, AHDC1, SLC66A1L, CCDC17, DUSP19, LOC106993568, C2orf50
Mixed, incl. L-lysine transport, and MAP-kinase scaffold activity: SBK3, PAQR3, SLC66A1L, DUSP19, LOC106993568
